Pathway: Teichoic acid biosynthesis - Metapseudomonas lalkuanensis
KEGG pathway plal00552
Organism: Metapseudomonas lalkuanensis (Prokaryotes > Bacteria > other Gammaproteobacteria > Metapseudomonas)
Genes are placed on KEGG's reference pathway by orthology. The organism may not use every step.
Class: Metabolism > Glycan biosynthesis and metabolism

Reactions
- di-trans,poly-cis-Undecaprenyl diphosphate => di-trans,poly-cis-Undecaprenyl phosphate. di-trans,poly-cis-Undecaprenyl diphosphate + H2O <=> di-trans,poly-cis-Undecaprenyl phosphate + Orthophosphate (R05627, EC 3.6.1.27). Catalysed by undecaprenyl-diphosphatase: FXN65_10395.
- UDP-N-acetyl-alpha-D-glucosamine => UDP-2-acetamido-4-dehydro-2,6-dideoxyglucose. UDP-N-acetyl-alpha-D-glucosamine <=> UDP-2-acetamido-4-dehydro-2,6-dideoxyglucose + H2O (R10266, EC 4.2.1.135). Catalysed by UDP-N-acetylglucosamine 4,6-dehydratase: FXN65_09165.
